# PK29171.1 targets

Organism: Cannabis sativa
Source: PlantRegMap
Method: promoter scan with the factor's binding motif, no further support

Genes with the motif in their promoter (1989):
PK00036.1_2, PK00039.14, PK00055.7, PK00055.7_2, PK00092.1, PK00095.1, PK00097.1_2, PK00103.4_2, PK00151.1, PK00193.3, PK00211.2, PK00211.2_3, PK00228.4, PK00228.5_2, PK00260.1_13, PK00260.1_31, PK00260.1_80, PK00260.1_83, PK00262.1, PK00270.1, PK00281.1_3, PK00287.2, PK00291.3, PK00291.4, PK00317.1,
PK00328.1, PK00342.5_2, PK00348.1, PK00348.2, PK00351.3_2, PK00353.1_4, PK00364.1_2, PK00369.1_4, PK00369.1_6, PK00369.2, PK00369.2_2, PK00372.1, PK00374.1_3, PK00387.1, PK00460.1, PK00462.1, PK00490.1_17, PK00491.1, PK00492.1, PK00506.1, PK00523.1, PK00523.1_2, PK00536.1, PK00536.1_3, PK00544.2,
PK00544.2_2, PK00598.1, PK00600.1_3, PK00600.2_2, PK00633.1_2, PK00633.1_3, PK00633.5_2, PK00633.5_3, PK00640.1, PK00672.1, PK00713.3, PK00735.3_2, PK00748.1, PK00756.1, PK00782.1_3, PK00782.1_4, PK00801.1_3, PK00861.2, PK00876.3, PK00897.1, PK00897.1_2, PK00897.1_3, PK00913.1, PK00922.1_2, PK00936.2,
PK00936.2_2, PK00950.1_2, PK00950.2, PK00955.1, PK00955.2, PK00962.1_6, PK00971.1, PK00971.1_3, PK00971.2_3, PK00976.2, PK00992.1_5, PK00992.1_6, PK00997.3_3, PK01023.13_8, PK01023.14_152, PK01023.14_66, PK01023.14_81, PK01034.2, PK01036.1_2, PK01075.1, PK01076.1, PK01085.1, PK01094.1, PK01104.2, PK01104.2_2,
PK01109.1, PK01165.2_2, PK01178.1, PK01191.1, PK01192.1, PK01192.1_2, PK01198.2, PK01198.3, PK01217.1, PK01226.1, PK01228.2_4, PK01228.6_5, PK01232.3, PK01247.1_4, PK01247.2_4, PK01247.3_3, PK01248.1, PK01248.2, PK01274.2, PK01274.2_2, PK01285.1_4, PK01325.1_4, PK01381.2, PK01390.1_32, PK01411.1_3,
PK01425.1, PK01432.1_6, PK01439.1_3, PK01439.2_3, PK01455.1, PK01469.2, PK01487.1_249, PK01487.1_753, PK01487.1_792, PK01488.2, PK01488.2_2, PK01491.1_3, PK01491.2_3, PK01491.5, PK01491.6, PK01493.1_5, PK01501.1_2, PK01520.1_3, PK01550.1, PK01569.1, PK01619.1, PK01655.1_2, PK01657.1_4, PK01657.1_6, PK01677.1_3,
PK01692.2_5, PK01692.8, PK01697.1, PK01718.1, PK01721.1, PK01721.1_2, PK01748.1, PK01752.1_2, PK01752.2_2, PK01752.3_2, PK01759.1_2, PK01776.1_2, PK01790.1_4, PK01790.3, PK01832.1, PK01848.1_3, PK01855.1, PK01896.1, PK01896.1_2, PK01896.2, PK01896.2_2, PK01898.2, PK01917.1, PK01927.4_2, PK01934.1,
PK01944.1_2, PK01946.1_2, PK01970.1_18, PK01970.1_63, PK01970.2_4, PK01970.3_10, PK01970.3_8, PK01971.1, PK02021.1, PK02077.1, PK02096.1, PK02096.1_4, PK02109.2, PK02110.1_3, PK02148.1_2, PK02168.1_2, PK02168.2, PK02168.2_3, PK02186.1, PK02231.1, PK02247.1, PK02247.2_2, PK02250.1_3, PK02288.2, PK02296.2,
PK02296.2_2, PK02332.1, PK02343.2, PK02348.1, PK02362.1, PK02381.1_4, PK02404.1_4, PK02430.1, PK02430.2, PK02533.1, PK02587.1_4, PK02587.2, PK02602.1, PK02603.1, PK02603.1_2, PK02637.1, PK02640.1, PK02673.1, PK02673.1_2, PK02677.2_116, PK02677.2_127, PK02677.2_170, PK02679.1, PK02691.1, PK02710.1_3,
PK02710.2_2, PK02710.2_3, PK02710.2_5, PK02710.3_3, PK02715.1, PK02723.4_3, PK02724.1, PK02725.1, PK02725.1_2, PK02728.2, PK02735.2_2, PK02751.1_2, PK02754.1, PK02776.1, PK02781.1, PK02821.1, PK02840.1, PK02902.4_2, PK02910.1_2, PK02910.1_3, PK02932.1_4, PK02932.2, PK02932.2_2, PK02934.1_2, PK02954.1,
PK02975.1_2, PK02979.2_3, PK02987.2_12, PK02987.2_128, PK02987.2_14, PK02987.2_152, PK02987.2_160, PK02987.2_163, PK02987.2_207, PK02987.2_210, PK02987.2_48, PK02987.2_53, PK02987.2_80, PK02987.4_117, PK02987.4_150, PK02987.4_18, PK02987.4_183, PK02987.4_194, PK02987.4_197, PK02987.4_21, PK02987.4_248, PK02987.4_252, PK02987.4_253, PK02987.4_57, PK02987.4_61,
PK02987.4_89, PK02987.4_91, PK03024.1, PK03024.3, PK03079.2, PK03079.3, PK03171.1_2, PK03171.3, PK03177.2, PK03177.2_2, PK03180.2, PK03209.3, PK03209.3_2, PK03209.3_3, PK03216.1, PK03219.2, PK03228.10_2, PK03228.12_2, PK03263.2, PK03281.1, PK03281.1_2, PK03300.1_2, PK03384.1, PK03391.1, PK03391.1_2,
PK03413.1_5, PK03415.1, PK03489.1, PK03489.1_2, PK03507.1, PK03543.1, PK03543.1_2, PK03545.1_3, PK03551.1, PK03614.1_2, PK03656.1_2, PK03707.1, PK03726.1_2, PK03743.1, PK03744.1_4, PK03744.2_3, PK03744.3_4, PK03744.4_3, PK03753.1_3, PK03766.1, PK03772.1, PK03772.3, PK03789.1, PK03790.1_2, PK03829.1,
PK03874.1, PK03874.1_2, PK03921.2, PK03931.3, PK03940.1_9, PK03973.1_2, PK03973.2_2, PK03977.1, PK03978.1_2, PK03978.3, PK03991.1_4, PK03995.1, PK03995.1_2, PK04001.2_2, PK04004.2, PK04004.2_2, PK04005.1_2, PK04007.1_5, PK04054.1_2, PK04054.1_3, PK04066.1, PK04066.1_2, PK04083.2, PK04088.1_3, PK04095.1,
PK04095.1_2, PK04131.1, PK04147.1, PK04161.1, PK04161.1_2, PK04161.2, PK04161.2_2, PK04199.1, PK04212.1_2, PK04241.1_2, PK04273.1, PK04273.1_2, PK04287.2_2, PK04312.1, PK04312.1_2, PK04317.1, PK04317.1_2, PK04336.2_2, PK04336.2_3, PK04366.1, PK04366.1_2, PK04381.1_3, PK04383.1, PK04403.1_2, PK04403.2_3,
PK04405.3, PK04416.1, PK04430.2, PK04437.1_12, PK04445.1, PK04492.1_3, PK04492.3, PK04501.2, PK04503.2, PK04509.1, PK04519.2, PK04532.1, PK04532.1_2, PK04532.1_3, PK04577.3, PK04578.3_2, PK04596.1_3, PK04644.1_2, PK04644.1_3, PK04662.1, PK04692.1_2, PK04763.1_2, PK04785.1, PK04793.1, PK04805.1_3,
PK04805.2_3, PK04814.1_3, PK04876.1, PK04876.1_2, PK04876.2, PK04876.2_2, PK04890.1_2, PK04890.2_2, PK04897.1_3, PK04914.2, PK04919.1, PK04919.1_4, PK04974.2, PK05002.1, PK05017.2, PK05017.2_2, PK05056.2, PK05065.1, PK05075.1, PK05075.2, PK05075.3, PK05108.1, PK05129.2, PK05164.1_2, PK05164.1_3,
PK05186.1, PK05186.1_2, PK05186.1_3, PK05218.1, PK05218.1_2, PK05219.1, PK05219.3, PK05234.1, PK05249.1, PK05249.2_2, PK05268.1_5, PK05272.1, PK05272.1_14, PK05272.1_15, PK05272.1_2, PK05272.1_20, PK05272.1_23, PK05272.1_3, PK05272.1_4, PK05272.1_7, PK05281.1_3, PK05287.1, PK05294.1_2, PK05294.2_11, PK05297.1_2,
PK05321.2, PK05369.1_3, PK05378.1, PK05381.1_3, PK05430.1, PK05445.1, PK05445.1_2, PK05457.2, PK05461.1_2, PK05481.2, PK05483.1_2, PK05503.1_4, PK05555.11_2, PK05555.6_2, PK05559.1_10, PK05559.1_2, PK05559.1_8, PK05587.1, PK05619.1, PK05619.1_2, PK05627.2, PK05627.3, PK05654.3_3, PK05667.1_2, PK05672.2,
PK05673.1, PK05683.1, PK05751.2, PK05752.2, PK05752.2_2, PK05785.1, PK05785.1_2, PK05806.1_3, PK05806.1_4, PK05828.1_3, PK05828.1_4, PK05830.1, PK05830.1_3, PK05830.1_4, PK05843.1_4, PK05853.1_2, PK05865.1, PK05907.1, PK05907.1_2, PK05940.1, PK05940.1_2, PK05942.1, PK05970.1_3, PK05973.1, PK05973.1_2,
PK06008.1_5, PK06013.2, PK06015.2, PK06025.3, PK06030.4, PK06040.1, PK06040.1_2, PK06106.2_3, PK06126.1_2, PK06126.2, PK06128.1_3, PK06129.4_3, PK06156.1_3, PK06156.2_2, PK06170.2_4, PK06175.2, PK06201.1, PK06264.1_2, PK06269.2, PK06269.4, PK06273.3_2, PK06279.1_2, PK06288.1, PK06311.1, PK06311.1_2,
PK06365.1, PK06365.2, PK06367.1, PK06367.1_2, PK06376.1, PK06377.4, PK06379.1, PK06466.1, PK06466.1_2, PK06466.1_3, PK06473.2, PK06487.1, PK06550.1, PK06550.2, PK06559.1, PK06559.1_2, PK06563.1, PK06576.1_2, PK06576.1_3, PK06576.2, PK06576.2_2, PK06585.1_2, PK06602.1_3, PK06602.2_2, PK06614.4_153,
PK06614.4_156, PK06614.4_183, PK06614.4_25, PK06614.4_50, PK06638.1, PK06638.2, PK06661.1_3, PK06670.1, PK06671.1_4, PK06693.2, PK06694.2, PK06694.2_2, PK06695.1, PK06719.1, PK06720.1_3, PK06755.1, PK06816.1, PK06816.1_2, PK06848.1_2, PK06848.2, PK06863.1, PK06863.1_2, PK06884.1, PK06884.1_2, PK06902.1,
PK06913.1_4, PK06913.2, PK06913.2_2, PK06913.2_3, PK06919.1_3, PK06921.2, PK06929.1, PK06929.2, PK06929.3, PK06951.1, PK06980.1, PK06980.1_2, PK06982.1, PK06989.1_2, PK06989.1_3, PK06990.1, PK07040.1_16, PK07067.1, PK07095.2, PK07095.2_2, PK07113.3, PK07113.3_2, PK07137.1_2, PK07161.1, PK07189.3,
PK07210.3, PK07210.5, PK07215.1, PK07264.1, PK07271.2, PK07277.1, PK07306.1, PK07330.1_4, PK07330.2, PK07330.2_2, PK07331.1, PK07339.1, PK07351.1_2, PK07409.2, PK07409.3, PK07476.1, PK07525.1, PK07530.1, PK07531.1_3, PK07531.3_3, PK07548.5, PK07592.1_5, PK07599.1, PK07600.1, PK07632.1,
PK07657.1, PK07657.1_2, PK07669.1_2, PK07670.1, PK07688.3, PK07688.3_3, PK07702.1_3, PK07719.1, PK07719.1_2, PK07736.1, PK07736.2, PK07740.2, PK07754.1_2, PK07754.2, PK07776.1_2, PK07817.1_5, PK07817.3, PK07842.1, PK07908.1, PK07931.2_2, PK07963.1_4, PK07979.1_2, PK07986.1_2, PK08012.1_2, PK08041.2,
PK08058.1, PK08076.1, PK08082.1, PK08082.1_3, PK08084.2, PK08084.2_2, PK08084.2_3, PK08107.1_2, PK08108.1_2, PK08108.2_2, PK08115.1, PK08122.1_2, PK08133.1_3, PK08136.1, PK08148.1, PK08154.1_3, PK08154.2_4, PK08202.1_2, PK08202.1_5, PK08202.1_6, PK08209.2, PK08301.1, PK08301.2, PK08324.1_2, PK08354.1,
PK08374.1_2, PK08387.3, PK08404.1, PK08407.1, PK08419.1, PK08429.1, PK08433.1, PK08433.1_2, PK08441.1, PK08481.1_2, PK08491.1, PK08498.1_2, PK08506.1, PK08535.1, PK08535.1_2, PK08561.1, PK08561.1_2, PK08561.1_3, PK08583.1, PK08612.1_2, PK08612.1_5, PK08614.1, PK08625.1, PK08625.1_2, PK08625.2,
PK08625.2_2, PK08647.1, PK08654.1_4, PK08683.1, PK08691.1_30, PK08712.1, PK08712.1_3, PK08717.1_2, PK08779.1, PK08811.2, PK08831.1_3, PK08855.1, PK08888.1, PK08888.2_2, PK08897.1, PK08897.1_2, PK08925.1, PK08949.1, PK09020.1_2, PK09026.1, PK09041.1_2, PK09047.1, PK09075.1_5, PK09075.2_4, PK09077.1,
PK09078.1, PK09101.2, PK09109.2, PK09109.2_2, PK09116.1, PK09125.1, PK09153.1_3, PK09154.1, PK09192.1, PK09213.1, PK09213.1_3, PK09228.1_2, PK09268.1, PK09302.2, PK09340.1, PK09346.1_3, PK09358.2, PK09376.1_2, PK09394.1, PK09407.3, PK09425.1_3, PK09428.1, PK09440.1_2, PK09440.1_4, PK09458.2,
PK09458.3_2, PK09467.1_2, PK09467.2_2, PK09483.1, PK09489.1_2, PK09522.1, PK09526.2, PK09579.1, PK09579.1_2, PK09585.1_3, PK09646.1, PK09654.1_2, PK09654.1_4, PK09674.1, PK09686.1, PK09740.1_3, PK09740.1_4, PK09821.1, PK09827.1, PK09827.1_2, PK09845.1_3, PK09845.2_2, PK09851.1_2, PK09878.1_2, PK09887.1_2,
PK09887.1_3, PK09898.1_2, PK09956.1, PK09997.1, PK09997.1_2, PK09997.1_3, PK10023.2_2, PK10073.10, PK10073.39, PK10073.42_3, PK10073.56_3, PK10073.5_2, PK10073.9_3, PK10077.1_3, PK10077.2, PK10094.1, PK10094.1_2, PK10094.2, PK10102.4, PK10137.1_2, PK10162.1, PK10162.1_2, PK10166.1, PK10166.1_2, PK10171.6,
PK10173.1_2, PK10177.1_2, PK10191.3, PK10198.1_4, PK10198.4_3, PK10224.1, PK10231.1_2, PK10244.1, PK10248.1_2, PK10264.1, PK10264.1_2, PK10273.1, PK10285.1, PK10285.1_2, PK10291.1_2, PK10291.3, PK10291.5, PK10294.1_3, PK10325.1, PK10325.1_2, PK10331.1_2, PK10351.1_3, PK10376.1, PK10376.1_2, PK10393.1_2,
PK10399.1, PK10405.1, PK10411.1, PK10411.1_2, PK10417.1, PK10435.1, PK10443.1_2, PK10468.1, PK10468.1_2, PK10535.1_3, PK10552.4, PK10554.3_2, PK10556.5, PK10564.1_6, PK10587.2_2, PK10587.2_3, PK10589.1, PK10620.14, PK10620.31, PK10646.2, PK10676.1, PK10678.1_2, PK10696.1_2, PK10696.1_3, PK10699.1,
PK10711.1_3, PK10711.1_4, PK10712.6_5, PK10722.1, PK10722.2, PK10776.1_4, PK10776.2_4, PK10845.1, PK10849.2, PK10849.2_2, PK10865.1, PK10865.1_2, PK10868.1, PK10936.1_3, PK10967.1, PK10967.1_4, PK10975.1_3, PK10975.2_2, PK10976.1, PK10983.5_19, PK11012.1_2, PK11013.1_5, PK11013.1_9, PK11013.2_5, PK11013.2_9,
PK11022.1_2, PK11061.1_2, PK11061.1_4, PK11061.2_2, PK11095.1_2, PK11107.1, PK11107.1_2, PK11107.2, PK11118.1_2, PK11178.2, PK11188.2_2, PK11188.2_3, PK11189.1, PK11224.1, PK11230.1_2, PK11250.1, PK11259.2, PK11262.1, PK11265.1, PK11280.1, PK11280.1_2, PK11393.1, PK11399.1_2, PK11405.1_2, PK11405.2,
PK11413.1, PK11432.1, PK11444.2_6, PK11446.1_5, PK11513.1_3, PK11526.1_4, PK11526.2, PK11526.2_2, PK11543.1_2, PK11543.1_3, PK11544.1, PK11552.1, PK11552.1_2, PK11558.1, PK11597.1_2, PK11597.1_3, PK11598.1, PK11654.1, PK11663.2, PK11721.1_2, PK11808.1_2, PK11808.2_2, PK11826.1, PK11826.1_2, PK11842.1_3,
PK11843.1_2, PK11908.2, PK11908.2_2, PK11908.3_2, PK11908.3_3, PK11908.4, PK11908.4_2, PK11908.8, PK11908.8_2, PK11909.1, PK11935.1, PK11945.1_2, PK11945.4, PK11973.1, PK11992.1_3, PK11997.1, PK12011.1, PK12011.2, PK12020.1_3, PK12040.1, PK12041.1, PK12046.1, PK12048.1_3, PK12053.1, PK12053.1_2,
PK12056.1, PK12066.1, PK12086.1, PK12093.1, PK12109.1, PK12111.2, PK12126.1, PK12126.1_2, PK12132.14, PK12137.1_2, PK12137.1_3, PK12138.1, PK12138.1_2, PK12176.1, PK12221.1, PK12221.2, PK12267.1, PK12283.1, PK12297.1, PK12305.1, PK12321.1_3, PK12326.5, PK12326.7, PK12327.1_2, PK12327.2,
PK12330.1, PK12331.1, PK12342.1, PK12342.1_2, PK12347.1, PK12347.2, PK12347.2_2, PK12385.1_2, PK12406.1, PK12407.1, PK12445.1, PK12477.1_3, PK12478.1, PK12478.1_2, PK12524.1, PK12530.1, PK12547.1, PK12562.1_5, PK12588.1, PK12589.2, PK12603.1_2, PK12617.1, PK12619.1, PK12625.1, PK12625.1_2,
PK12629.1_3, PK12638.1_2, PK12639.3, PK12651.1_2, PK12666.1, PK12676.1_3, PK12676.2_3, PK12707.1_2, PK12707.2_3, PK12707.2_4, PK12717.1_2, PK12729.1, PK12729.1_3, PK12732.3, PK12767.4, PK12775.1, PK12775.1_3, PK12818.5, PK12834.1_14, PK12836.1, PK12857.1, PK12897.1_3, PK12912.8, PK12963.1, PK12963.1_2,
PK12987.1, PK12987.1_2, PK13040.1, PK13040.1_2, PK13061.1_2, PK13086.1, PK13086.1_2, PK13086.2, PK13092.1, PK13111.1_2, PK13111.1_3, PK13111.1_4, PK13118.1_2, PK13118.2, PK13118.3, PK13122.1, PK13159.1_2, PK13159.1_5, PK13191.1, PK13196.2, PK13196.2_2, PK13227.1, PK13247.2, PK13253.1, PK13253.1_2,
PK13268.1_3, PK13280.10, PK13288.1_2, PK13312.2_4, PK13331.1_4, PK13359.1, PK13408.2, PK13408.2_2, PK13447.2, PK13447.2_2, PK13493.1_2, PK13504.1, PK13515.1, PK13520.1_3, PK13535.1, PK13535.2, PK13544.1, PK13545.2, PK13545.2_2, PK13559.1, PK13566.1_2, PK13577.1, PK13582.3, PK13600.2, PK13605.1,
PK13607.2_2, PK13613.1, PK13613.1_2, PK13692.4_18, PK13710.1_2, PK13760.1, PK13762.2_7, PK13764.1_2, PK13764.2_2, PK13767.1, PK13776.1, PK13793.2, PK13793.2_2, PK13802.1, PK13833.1, PK13858.1, PK13861.1_2, PK13902.1, PK13902.4, PK13902.5_2, PK13924.1, PK13924.2, PK13947.1_3, PK13949.1_3, PK13950.1,
PK13955.1_3, PK14016.2, PK14023.1, PK14023.1_2, PK14034.1_4, PK14034.1_6, PK14051.1, PK14071.1, PK14087.1, PK14087.1_2, PK14089.1, PK14089.1_2, PK14089.1_3, PK14146.1_2, PK14175.1, PK14181.1_3, PK14184.1, PK14202.1, PK14206.1, PK14256.1, PK14256.1_2, PK14278.7, PK14319.2, PK14319.4, PK14337.1,
PK14337.1_2, PK14337.1_3, PK14337.1_4, PK14381.1_3, PK14385.1, PK14398.2, PK14398.2_2, PK14402.1, PK14431.1, PK14431.1_2, PK14437.1_2, PK14455.1, PK14462.1, PK14548.1_45, PK14626.1, PK14658.1_2, PK14662.1, PK14665.7, PK14710.1, PK14756.1_2, PK14756.2_6, PK14756.4_3, PK14756.4_4, PK14756.5_2, PK14790.2,
PK14790.2_2, PK14798.1, PK14807.1, PK14807.1_2, PK14807.2, PK14807.2_2, PK14828.1, PK14843.1, PK14883.1, PK14911.4_2, PK14911.4_3, PK14951.1_4, PK14971.1, PK14972.1, PK14972.3, PK14975.1_3, PK14975.2_2, PK15022.1, PK15033.1_4, PK15062.1_4, PK15065.1, PK15073.1, PK15073.1_2, PK15073.2, PK15073.2_2,
PK15097.2, PK15100.1_3, PK15144.1, PK15150.2_2, PK15155.1, PK15195.1_2, PK15262.1, PK15272.1_2, PK15272.1_3, PK15280.1, PK15323.1_3, PK15323.2_4, PK15342.1, PK15350.1, PK15354.1_2, PK15354.1_4, PK15411.1, PK15416.4_2, PK15417.1, PK15434.3_2, PK15462.2_2, PK15475.1, PK15478.2, PK15491.1_6, PK15491.2_5,
PK15495.2, PK15495.2_5, PK15510.1, PK15535.1, PK15535.1_2, PK15555.1, PK15594.1, PK15594.1_2, PK15618.1, PK15628.2, PK15628.3, PK15634.1, PK15643.1, PK15643.1_2, PK15664.2, PK15665.1, PK15665.2_3, PK15715.1, PK15743.1, PK15766.1_2, PK15770.1_4, PK15770.1_5, PK15770.1_6, PK15823.1, PK15841.1,
PK15853.1, PK15857.2, PK15907.1_2, PK15937.1, PK15949.2_3, PK15991.1, PK15992.1_4, PK15992.1_5, PK16002.1, PK16002.1_2, PK16038.1_2, PK16060.1_3, PK16083.1_2, PK16083.1_3, PK16083.1_4, PK16087.1, PK16087.1_2, PK16087.1_4, PK16112.1, PK16116.1_2, PK16159.1_4, PK16167.1_3, PK16167.1_5, PK16169.3, PK16186.1,
PK16233.1, PK16245.1, PK16250.3_6, PK16275.1, PK16286.1_2, PK16296.4, PK16299.1_123, PK16299.1_269, PK16299.1_386, PK16299.1_75, PK16312.1_2, PK16352.1_3, PK16352.2, PK16379.1_4, PK16381.1, PK16466.1, PK16471.1, PK16487.1, PK16488.1, PK16527.1, PK16552.1_2, PK16569.1, PK16569.1_2, PK16585.1, PK16708.1_2,
PK16735.1_4, PK16735.5, PK16736.1, PK16768.1_2, PK16770.1, PK16772.1_3, PK16772.5_2, PK16778.1_2, PK16778.1_3, PK16832.1_2, PK16832.1_3, PK16836.1, PK16854.1_3, PK16897.11_2, PK16897.12_2, PK16897.15_2, PK16904.1_2, PK16906.1, PK16906.1_9, PK16906.3, PK16951.1_5, PK16953.1_3, PK16997.2, PK16997.2_2, PK17001.2,
PK17004.1, PK17026.4, PK17083.1, PK17094.1_2, PK17109.1, PK17119.1, PK17157.1, PK17185.1, PK17185.1_2, PK17187.1, PK17187.1_2, PK17203.1, PK17209.1, PK17209.1_2, PK17209.2, PK17209.2_2, PK17232.1, PK17240.2, PK17286.1, PK17306.1, PK17351.1_5, PK17369.1_57, PK17369.1_66, PK17443.1, PK17443.2,
PK17448.1, PK17476.2, PK17480.1, PK17480.1_2, PK17491.2, PK17496.1_2, PK17503.1_6, PK17507.6, PK17507.6_3, PK17507.8, PK17507.8_2, PK17520.1, PK17539.5, PK17560.3, PK17580.1_3, PK17585.1, PK17591.1, PK17599.1_2, PK17604.1, PK17632.1, PK17650.1, PK17650.1_2, PK17658.1_3, PK17658.2_2, PK17693.1_2,
PK17707.1_37, PK17707.2_35, PK17718.1, PK17745.1, PK17774.1_2, PK17774.2_2, PK17814.1_2, PK17814.1_3, PK17881.1, PK17881.1_2, PK17888.1_2, PK17888.1_4, PK17912.1, PK17912.2, PK17912.3, PK17913.1, PK17927.1, PK17927.2, PK17948.1, PK17948.1_2, PK17957.1, PK17957.1_2, PK17959.1_2, PK18004.1_2, PK18018.3_4,
PK18018.3_5, PK18052.1, PK18086.1_3, PK18104.1, PK18131.1_3, PK18131.2_3, PK18131.3, PK18131.3_2, PK18133.1, PK18134.1, PK18134.1_2, PK18141.1, PK18142.1, PK18187.2_2, PK18187.5, PK18187.5_2, PK18190.1_2, PK18190.1_3, PK18202.1_3, PK18202.1_4, PK18212.2, PK18212.2_2, PK18292.1_3, PK18307.1, PK18314.1,
PK18339.1, PK18339.1_2, PK18369.1, PK18377.1_2, PK18377.1_3, PK18406.1_3, PK18406.1_4, PK18406.2_2, PK18406.2_3, PK18416.1, PK18424.1_3, PK18424.3_7, PK18497.1, PK18507.1, PK18507.1_2, PK18515.1, PK18515.2, PK18517.1, PK18538.1_2, PK18544.1, PK18558.1_3, PK18595.1, PK18606.1_3, PK18610.1, PK18611.1,
PK18611.2, PK18635.1_2, PK18635.2, PK18640.2, PK18649.1, PK18674.1_2, PK18676.1, PK18676.1_2, PK18707.1_3, PK18711.1_6, PK18724.1_5, PK18797.1_2, PK18797.2, PK18839.1, PK18848.1_2, PK18891.1, PK18960.1, PK19015.1_2, PK19015.1_3, PK19015.1_4, PK19019.1, PK19026.1, PK19026.1_2, PK19026.2, PK19026.2_2,
PK19046.1_3, PK19056.1, PK19059.1, PK19098.1, PK19117.1, PK19125.1_3, PK19143.1, PK19145.1_19, PK19167.1_2, PK19173.3_23, PK19173.3_27, PK19173.3_50, PK19200.1, PK19215.1, PK19254.1, PK19261.1, PK19271.1_2, PK19277.1, PK19290.1, PK19362.1_3, PK19379.1_3, PK19379.2, PK19384.1, PK19384.2, PK19397.1_2,
PK19397.1_3, PK19408.1, PK19423.1, PK19423.1_2, PK19436.1_2, PK19436.1_3, PK19441.1, PK19451.1, PK19461.1, PK19488.1, PK19507.2, PK19508.1, PK19508.1_2, PK19508.2, PK19564.1, PK19593.1_2, PK19604.1_2, PK19671.1, PK19677.1, PK19686.1_3, PK19723.1, PK19730.1, PK19730.1_2, PK19792.1, PK19792.1_2,
PK19811.1, PK19812.1, PK19844.1, PK19924.1, PK19937.1, PK19937.1_2, PK19952.1_3, PK19952.1_4, PK19952.2_3, PK19952.2_4, PK20016.1_3, PK20020.1_4, PK20032.4_3, PK20034.1, PK20062.1, PK20098.1_2, PK20098.1_3, PK20099.2_3, PK20112.1, PK20133.1_2, PK20156.1_2, PK20179.1, PK20191.2, PK20198.1, PK20232.1,
PK20232.1_2, PK20282.1, PK20290.1, PK20303.1, PK20374.1, PK20379.1_2, PK20379.1_3, PK20379.2, PK20395.1, PK20395.1_2, PK20401.2_2, PK20449.1_2, PK20475.1, PK20476.1, PK20505.1, PK20505.1_2, PK20508.1, PK20538.1, PK20635.1_2, PK20636.1, PK20690.1_2, PK20690.1_3, PK20710.2, PK20720.1, PK20720.2,
PK20760.1, PK20760.1_2, PK20775.1, PK20788.1, PK20789.1, PK20792.1, PK20823.1_2, PK20830.1_2, PK20830.1_3, PK20836.1_2, PK20868.1, PK20875.1, PK20906.1, PK20936.1, PK20937.1, PK20937.1_2, PK20956.2, PK20971.1_2, PK20971.1_3, PK20979.1_2, PK20990.1, PK21009.1, PK21011.1, PK21011.1_3, PK21011.2,
PK21053.1_2, PK21055.1_2, PK21056.1_2, PK21071.2, PK21077.1_3, PK21105.2, PK21126.1, PK21126.1_2, PK21126.1_4, PK21137.1, PK21150.1_3, PK21150.1_5, PK21217.1, PK21217.1_2, PK21217.1_3, PK21224.1, PK21238.1, PK21250.1, PK21253.1_2, PK21302.1, PK21302.2, PK21302.3_2, PK21313.1, PK21313.1_2, PK21313.1_3,
PK21322.1_2, PK21326.1, PK21358.1, PK21373.1_4, PK21401.1, PK21440.1, PK21450.1, PK21531.2_4, PK21550.1, PK21550.1_2, PK21556.1_2, PK21558.1_3, PK21582.1, PK21592.1, PK21649.1, PK21668.1, PK21698.1, PK21698.1_3, PK21698.1_4, PK21736.1, PK21783.1_3, PK21791.2_2, PK21822.1_2, PK21909.1, PK21909.1_2,
PK22015.1, PK22054.1, PK22054.1_2, PK22071.1, PK22071.1_3, PK22080.1_8, PK22090.1, PK22104.1, PK22104.1_2, PK22137.1_2, PK22142.1, PK22184.1, PK22200.1, PK22277.1_2, PK22306.1_3, PK22307.1, PK22322.1, PK22323.1, PK22348.1, PK22381.1_2, PK22394.1, PK22401.1, PK22401.1_2, PK22475.1, PK22477.1_2,
PK22481.1_3, PK22481.1_4, PK22489.1_5, PK22529.3, PK22536.1_2, PK22538.1_3, PK22568.1, PK22588.1, PK22618.1_3, PK22644.1_2, PK22644.1_4, PK22657.1, PK22659.1, PK22659.1_2, PK22687.1_3, PK22687.2, PK22721.1_2, PK22743.1_2, PK22743.1_3, PK22770.1_2, PK22812.1, PK22812.1_2, PK22814.1, PK22837.1_2, PK22887.2_2,
PK22917.1, PK22921.2, PK22938.1_2, PK22960.1_10, PK22986.1_6, PK23007.2, PK23007.3, PK23007.3_2, PK23021.1_3, PK23021.3_2, PK23042.1, PK23064.1_2, PK23072.1, PK23123.1, PK23160.1, PK23299.1_27, PK23348.2, PK23348.2_2, PK23352.1_2, PK23352.1_3, PK23435.1, PK23530.1, PK23580.1, PK23640.1_2, PK23683.1,
PK23684.2, PK23712.1, PK23713.1, PK23747.1_2, PK23773.1_3, PK23791.1, PK23796.1_2, PK23822.1_2, PK23829.1, PK23833.1_2, PK23849.1, PK23860.1, PK23968.1, PK24017.1_5, PK24047.1_4, PK24065.1, PK24071.1_3, PK24073.1_5, PK24073.1_6, PK24095.1, PK24095.1_2, PK24107.1, PK24107.1_2, PK24107.1_3, PK24107.2,
PK24107.2_2, PK24142.1, PK24155.1, PK24193.1, PK24223.1_2, PK24250.1_2, PK24283.1_2, PK24299.1, PK24299.1_2, PK24299.2, PK24326.1_3, PK24378.1, PK24389.1_4, PK24389.1_5, PK24397.1_2, PK24477.1_2, PK24571.1, PK24571.1_2, PK24629.2, PK24629.2_2, PK24722.1, PK24746.1_3, PK24746.1_4, PK24790.1_2, PK24810.1_2,
PK24835.1, PK24835.1_2, PK24865.1, PK24875.1, PK24917.1, PK24979.2, PK25034.1_3, PK25037.1, PK25038.1_2, PK25044.1_2, PK25051.1, PK25051.1_2, PK25078.1, PK25078.1_2, PK25105.1, PK25120.1, PK25135.1, PK25180.1, PK25180.1_3, PK25180.1_5, PK25185.1, PK25194.1_2, PK25194.1_3, PK25205.1, PK25211.1,
PK25267.1, PK25303.1_12, PK25303.1_4, PK25357.1, PK25363.1_5, PK25366.1, PK25384.1, PK25411.1, PK25448.1_3, PK25469.1, PK25487.1_2, PK25500.1, PK25512.1_2, PK25525.1_2, PK25546.1, PK25546.1_2, PK25556.1_3, PK25574.1_2, PK25630.1, PK25667.1_2, PK25678.1, PK25705.1_2, PK25716.1_2, PK25737.1, PK25737.1_2,
PK25737.1_4, PK25737.1_5, PK25737.2, PK25737.2_3, PK25737.2_4, PK25762.1, PK25762.1_2, PK25779.1, PK25809.2, PK25809.2_2, PK25834.1_12, PK25845.1_2, PK25854.1, PK25854.1_2, PK25863.1, PK25879.1, PK25906.2, PK25937.1, PK25937.1_2, PK26031.1, PK26062.1, PK26062.1_2, PK26076.1, PK26081.1, PK26106.1_2,
PK26118.1, PK26151.1_2, PK26151.1_3, PK26178.1, PK26212.1, PK26219.1, PK26225.1, PK26231.1, PK26238.1, PK26275.1_3, PK26298.1, PK26419.1_4, PK26454.1_2, PK26461.1, PK26493.1_2, PK26524.1, PK26570.1, PK26571.1, PK26604.1_2, PK26618.1_3, PK26625.1, PK26692.1, PK26712.1, PK26712.1_2, PK26722.1,
PK26839.1, PK26843.1, PK26878.1, PK26956.1_2, PK26997.1, PK27014.1, PK27014.1_2, PK27061.1_2, PK27070.1_111, PK27119.1_4, PK27152.1, PK27183.1_3, PK27183.1_4, PK27184.1, PK27184.1_2, PK27208.1, PK27215.1, PK27216.1_3, PK27226.1_3, PK27271.1_3, PK27287.1_2, PK27287.1_3, PK27301.1, PK27314.1_2, PK27337.1,
PK27410.1_5, PK27491.1_2, PK27533.1, PK27533.1_2, PK27551.1, PK27551.1_2, PK27551.1_3, PK27561.1_3, PK27562.1_2, PK27617.1, PK27629.1, PK27638.1, PK27675.1, PK27675.1_2, PK27700.1, PK27732.1, PK27833.1, PK27853.1, PK27937.1, PK27937.1_2, PK27951.1, PK27969.1, PK28004.1_4, PK28006.1_2, PK28025.1,
PK28028.1, PK28036.1, PK28067.1_4, PK28069.1_5, PK28070.1, PK28070.1_2, PK28077.1, PK28077.1_2, PK28079.1, PK28091.1, PK28091.1_2, PK28117.1_4, PK28190.1, PK28273.1_6, PK28326.1, PK28326.1_2, PK28338.1_4, PK28341.1, PK28356.1, PK28387.1, PK28395.1, PK28395.1_2, PK28418.1_42, PK28461.1, PK28461.1_2,
PK28477.1, PK28477.1_2, PK28516.1, PK28516.1_3, PK28523.1, PK28544.1, PK28544.1_2, PK28556.1, PK28575.1, PK28585.1_3, PK28636.1, PK28662.1, PK28691.1_3, PK28696.1_2, PK28707.1, PK28815.1, PK28822.2, PK28832.1_2, PK28926.1_2, PK28937.1, PK28937.1_3, PK28964.1, PK28964.1_2, PK29020.1, PK29041.1,
PK29115.1, PK29115.1_2, PK29140.1, PK29141.1, PK29207.1_2, PK29207.1_3, PK29216.1, PK29263.1, PK29328.1_2, PK29333.1, PK29341.1, PK29341.1_2, PK29348.1_2, PK29365.1_2, PK29365.1_3, PK29365.1_4, PK29383.1, PK29389.1_3, PK29401.1_2, PK29454.1_2, PK29518.2, PK29518.7, PK29587.1, PK29606.1, PK29616.1,
PK29621.1, PK29661.1, PK29664.1_2, PK29677.1_2, PK29748.1, PK29748.1_3, PK29763.1, PK29785.1_2, PK29799.1_2, PK29799.1_3, PK29861.1, PK29861.1_2, PK29861.1_3, PK29875.1_2
